Organism: Amborella trichopoda
Source: MapMan bin assignment (PLAZA 5.0)

Genes assigned to this bin (1):
- ATR1127G096

MapMan bin: External stimuli response > light > UV-A/blue light > phototropin-mediated photoperception > phototropin signalling factor (RPT2)
Identifier: 26.1.2.2.4
Parent bin: External stimuli response > light > UV-A/blue light > phototropin-mediated photoperception
